Organism: Rodentibacter ratti. Proteins placed by automatic annotation (unreviewed entries).

Member: glucuronate isomerase (EC 5.3.1.12). Genes: uxaC (BKG92_07135, A0A1V3KY44)
  D-glucuronate = D-fructuronate [RHEA:13049]
  aldehydo-D-galacturonate = keto-D-tagaturonate [RHEA:27702]
Member: mannonate dehydratase (EC 4.2.1.8). Genes: uxuA (BKG92_07095, A0A1V3KX23)
  D-mannonate = 2-dehydro-3-deoxy-D-gluconate + H2O [RHEA:20097]

Pathway: pentose and glucuronate interconversion (carbohydrate metabolism) in Rodentibacter ratti.
